Organism: Aspergillus ellipticus CBS 707.79. Proteins placed by automatic annotation (unreviewed entries).

Sub-pathway: CTP from UDP
Step 2 of 2: CTP synthase (glutamine hydrolyzing) (EC 6.3.4.2). Genes: BO71DRAFT_398886 (A0A319DBA1)
  UTP + L-glutamine + ATP + H2O = CTP + L-glutamate + ADP + phosphate + 2 H(+) [RHEA:26426]

Pathway: CTP biosynthesis via de novo pathway (pyrimidine metabolism) in Aspergillus ellipticus CBS 707.79.
